Pathway: Steroid degradation - Aeromonas oralensis
KEGG pathway aoj00984
Organism: Aeromonas oralensis (Prokaryotes > Bacteria > other Gammaproteobacteria > Aeromonas)
Genes are placed on KEGG's reference pathway by orthology. The organism may not use every step.
Only part of this genome's gene assignments is listed here.
Class: Metabolism > Xenobiotics biodegradation and metabolism

[Reactions]
  3-[(3aS,4S,5R,7aS)-5-Hydroxy-7a-methyl-1-oxooctahydro-1H-inden-4-yl]-3-oxopropanoyl-CoA => Acetyl-CoA + (3aS,4S,5R,7aS)-5-Hydroxy-7a-methyl-1-oxooctahydro-1H-indene-4-carboxyl-CoA. 3-[(3aS,4S,5R,7aS)-5-Hydroxy-7a-methyl-1-oxooctahydro-1H-inden-4-yl]-3-oxopropanoyl-CoA + CoA <=> (3aS,4S,5R,7aS)-5-Hydroxy-7a-methyl-1-oxooctahydro-1H-indene-4-carboxyl-CoA + Acetyl-CoA (R13479, EC 2.3.1.16). Catalysed by acetyl-CoA acyltransferase: fadI (ACPDZI_10485), fadA (ACPDZI_23170).
  9-Carboxy-6-methyl-3,7-dioxononanoyl-CoA => Acetyl-CoA + 7-Carboxy-4-methyl-5-oxoheptanoyl-CoA. 9-Carboxy-6-methyl-3,7-dioxononanoyl-CoA + CoA <=> 7-Carboxy-4-methyl-5-oxoheptanoyl-CoA + Acetyl-CoA (R13483, EC 2.3.1.16). Catalysed by acetyl-CoA acyltransferase: fadI, fadA.
  3,24-Dioxocholest-4-en-26-oyl-CoA => Propanoyl-CoA + 3-Oxochol-4-en-24-oyl-CoA. 3,24-Dioxocholest-4-en-26-oyl-CoA + CoA <=> 3-Oxochol-4-en-24-oyl-CoA + Propanoyl-CoA (R13467, EC 2.3.1.16). Catalysed by acetyl-CoA acyltransferase: fadI, fadA.
  3,22-Dioxochol-4-en-24-oyl-CoA => Acetyl-CoA + 3-Oxopregnene-20-carboxyl-CoA. 3,22-Dioxochol-4-en-24-oyl-CoA + CoA <=> 3-Oxopregnene-20-carboxyl-CoA + Acetyl-CoA (R13471, EC 2.3.1.16). Catalysed by acetyl-CoA acyltransferase: fadI, fadA.
